One subsystem of EMBL GEMs Lactobacillus kimchiensis DSM 24716, a genome-scale metabolic model of Lactobacillus kimchiensis DSM 24716: 4 reactions and 2 genes.
The model file names no subsystems; reactions are grouped by the subsystem or pathway that their identifiers have in BiGG, VMH, KEGG or MetaCyc, so a group may be only a fragment of its pathway.

reaction | equation | compartment | EC | gene rule | PMID
Acetoin dehydrogenase | NAD+ + R Acetoin -> H+ + NADH + Diacetyl | cytosol | 1.1.1.303 | WP_083488826.1 | -
Butyrate kinase | ATP + Butyrate (n-C4:0) -> ADP + Butanoyl phosphate | cytosol | 2.7.2.7 | - | -
Phosphate butyryltransferase | Butanoyl-CoA + Phosphate <-> CoA + Butanoyl phosphate | cytosol | 2.3.1.19 | WP_057881271.1 | -
HCO3 equilibration reaction | CO2 + H2O <-> H+ + Bicarbonate | cytosol | 4.2.1.1 | none (spontaneous) | -

Subsystem: Butanoate metabolism